Propanoate degradation in Sphingomonas ginsenosidimutans

Class: Organic acid metabolism. Proteins placed by automatic annotation (unreviewed entries).

Member: methylisocitrate lyase (EC 4.1.3.30). Genes: prpB (COA17_17250, A0A2A4HVD7)
  (2S,3R)-3-hydroxybutane-1,2,3-tricarboxylate = pyruvate + succinate [RHEA:16809]
